EMBL GEMs Muricauda zhangzhouensis CGMCC 1 11028: Fatty Acid Metabolism
Organism: Muricauda zhangzhouensis CGMCC 1 11028
4 reactions.
The model file names no subsystems; reactions are grouped by the subsystem or pathway that their identifiers have in BiGG, VMH, KEGG or MetaCyc, so a group may be only a fragment of its pathway.

reaction | equation | compartment | EC | gene rule | PMID
Stearoyl CoA desaturase  n C180CoA   n C181CoA | H+ + Nicotinamide adenine dinucleotide phosphate - reduced + O2 + Stearoyl-CoA (n-C18:0CoA) → 2 H2O + Nicotinamide adenine dinucleotide phosphate + Octadecenoyl-CoA (n-C18:1CoA) | cytosol | 1.14.19.1 | - | -
FAO10 | ATP + 9 Coenzyme A + 7 Flavin adenine dinucleotide oxidized + 8 H2O + 8 Nicotinamide adenine dinucleotide + Octadecenoate (n-C18:1) → 9 Acetyl-CoA + AMP + 7 Flavin adenine dinucleotide reduced + 8 H+ + 8 Nicotinamide adenine dinucleotide - reduced + Diphosphate | cytosol | - | - | -
Fatty acid oxidation (n-C16:0) | ATP + 8 Coenzyme A + 7 Flavin adenine dinucleotide oxidized + 7 H2O + Hexadecanoate (n-C16:0) + 7 Nicotinamide adenine dinucleotide → 8 Acetyl-CoA + AMP + 7 Flavin adenine dinucleotide reduced + 7 H+ + 7 Nicotinamide adenine dinucleotide - reduced + Diphosphate | cytosol | - | - | -
Fatty acid oxidation (octadecanoate) | ATP + 9 Coenzyme A + 8 Flavin adenine dinucleotide oxidized + 8 H2O + 8 Nicotinamide adenine dinucleotide + Octadecanoate (n-C18:0) → 9 Acetyl-CoA + AMP + 8 Flavin adenine dinucleotide reduced + 8 H+ + 8 Nicotinamide adenine dinucleotide - reduced + Diphosphate | cytosol | - | - | -